GDP-L-fucose biosynthesis via de novo pathway in Chloebia gouldiae

Class: Nucleotide-sugar biosynthesis. Proteins placed by automatic annotation (unreviewed entries).

Sub-pathway: GDP-L-fucose from GDP-alpha-D-mannose
Step 2 of 2: GDP-L-fucose synthase (EC 1.1.1.271). Genes: DV515_00000598 (A0A3L8T0J3)
  GDP-beta-L-fucose + NADP(+) = GDP-4-dehydro-alpha-D-rhamnose + NADPH + H(+) [RHEA:18885]
